One subsystem of EMBL GEMs Solemya velum gill symbiont WH, a genome-scale metabolic model of Solemya velum gill symbiont WH: 21 reactions and 14 genes.
The model file names no subsystems; reactions are grouped by the subsystem or pathway that their identifiers have in BiGG, VMH, KEGG or MetaCyc, so a group may be only a fragment of its pathway.

1. 3-deoxy -D-manno-octulosonic -acid 8-phosphate synthase, EC 2.5.1.55
   D-Arabinose 5-phosphate + H2O + Phosphoenolpyruvate -> 3-Deoxy-D-manno-octulosonate 8-phosphate + Phosphate  (cytosol)
   Genes: kdsA

2. 3-deoxy-manno-octulosonate-8-phosphatase, EC 3.1.3.45
   H2O + 3-Deoxy-D-manno-octulosonate 8-phosphate -> 3-Deoxy-D-manno-2-octulosonate + Phosphate  (cytosol)
   Genes: WP_043118057.1

3. 3-deoxy-manno-octulosonate cytidylyltransferase, EC 2.7.7.38
   CTP + 3-Deoxy-D-manno-2-octulosonate -> CMP-3-deoxy-D-manno-octulosonate + Diphosphate  (cytosol)
   Genes: kdsB

4. 3-deoxy-D-manno-octulosonic acid transferase, EC 2.4.99.12
   CMP-3-deoxy-D-manno-octulosonate + 2,3,2'3'-Tetrakis(beta-hydroxymyristoyl)-D-glucosaminyl-1,6-beta-D-glucosamine 1,4'-bisphosphate -> CMP + H+ + KDO-lipid IV(A)  (cytosol)
   Genes: WP_043118762.1

5. 3-deoxy-D-manno-octulosonic acid transferase, EC 2.4.99.13
   CMP-3-deoxy-D-manno-octulosonate + KDO-lipid IV(A) -> CMP + H+ + KDO(2)-lipid IV(A)  (cytosol)
   Genes: WP_043118762.1

6. Endotoxin Synthesis (lauroyl transferase), EC 2.3.1.241
   Dodecanoyl-ACP (n-C12:0ACP) + KDO(2)-lipid IV(A) -> Acyl carrier protein + KDO(2)-lipid IV(A) with laurate  (cytosol)
   Genes: lpxL

7. UDP-N-acetylglucosamine acyltransferase, EC 2.3.1.129
   (R)-3-Hydroxytetradecanoyl-[acyl-carrier protein] + UDP-N-acetyl-D-glucosamine <-> Acyl carrier protein + UDP-3-O-(3-hydroxytetradecanoyl)-N-acetylglucosamine  (cytosol)
   Genes: lpxA or (acpP and lpxA)

8. UDP-3-O-acetylglucosamine deacetylase, EC 3.5.1.108
   H2O + UDP-3-O-(3-hydroxytetradecanoyl)-N-acetylglucosamine -> Acetate + UDP-3-O-(3-hydroxytetradecanoyl)-D-glucosamine  (cytosol)
   Genes: lpxC

9. UDP-3-O-(3-hydroxymyristoyl)glucosamine acyltransferase, EC 2.3.1.191
   (R)-3-Hydroxytetradecanoyl-[acyl-carrier protein] + UDP-3-O-(3-hydroxytetradecanoyl)-D-glucosamine -> Acyl carrier protein + H+ + UDP-2,3-bis(3-hydroxytetradecanoyl)glucosamine  (cytosol)
   Genes: lpxD

10. Lipid A disaccaride synthase, EC 2.4.1.182
   2,3-Bis(3-hydroxytetradecanoyl)-beta-D-glucosaminyl 1-phosphate + UDP-2,3-bis(3-hydroxytetradecanoyl)glucosamine -> H+ + Lipid A Disaccharide + UDP  (cytosol)
   Genes: lpxB

11. Tetraacyldisaccharide 4'kinase, EC 2.7.1.130
   ATP + Lipid A Disaccharide -> ADP + H+ + 2,3,2'3'-Tetrakis(beta-hydroxymyristoyl)-D-glucosaminyl-1,6-beta-D-glucosamine 1,4'-bisphosphate  (cytosol)
   Genes: WP_043115700.1

12. UDP-sugar hydrolase, EC 3.6.1.54
   H2O + UDP-2,3-bis(3-hydroxytetradecanoyl)glucosamine -> 2 H+ + 2,3-Bis(3-hydroxytetradecanoyl)-beta-D-glucosaminyl 1-phosphate + UMP  (cytosol)
   Genes: lpxH

13. Endotoxin Synthesis (myristoyl transferase), EC 2.3.1.243
   KDO(2)-lipid IV(A) with laurate + Myristoyl-ACP (n-C14:0ACP) -> Acyl carrier protein + KDO(2)-lipid (A)  (cytosol)

14. Lipid A transport via ABC system (periplasm)
   ATP [cytosol] + H2O [cytosol] + KDO(2)-lipid (A) [cytosol] -> ADP [cytosol] + H+ [cytosol] + Phosphate [cytosol] + KDO(2)-lipid (A) [periplasm]
   Genes: WP_043117728.1 or msbA

15. Phosphoethanolamine transferase (c-C16:1)
   KDO(2)-lipid (A) + Phosphatidylethanolamine (dihexadec-9enoyl, n-C16:1) -> 1,2-Diacyl-sn-glycerol (dihexadec-9-enoyl, n-C16:1) + Phosphoethanolamine KDO(2)-lipid (A)  (periplasm)

16. Phosphoethanolamine lipid A transport via vector (periplasm to extracellular)
   Phosphoethanolamine KDO(2)-lipid (A) [periplasm] -> Phosphoethanolamine KDO(2)-lipid (A) [extracellular space]

17. Phosphoethanolamine transferase (c-C16:1)
   KDO(2)-lipid (A) + Phosphatidylethanolamine (dioctadec-11-enoyl, n-C18:1) -> 1,2-Diacyl-sn-glycerol (dioctadec-11-enoyl, n-C18:1) + Phosphoethanolamine KDO(2)-lipid (A)  (periplasm)

18. Endotoxin Synthesis (palmitoleoyl ACP)
   Cis-hexadec-9-enoyl-[acyl-carrier protein] (n-C16:1) + KDO(2)-lipid IV(A) -> Acyl carrier protein + KDO(2)-lipid IV(A) with palmitoleoyl  (cytosol)
   Genes: lpxL

19. Endotoxin Synthesis (myristoyl transferase)
   KDO(2)-lipid IV(A) with palmitoleoyl + Myristoyl-ACP (n-C14:0ACP) -> Acyl carrier protein + Cold adapted KDO(2)-lipid (A)  (cytosol)

20. Lipid (cold) A transport via ABC system (periplasm)
   ATP [cytosol] + H2O [cytosol] + Cold adapted KDO(2)-lipid (A) [cytosol] -> ADP [cytosol] + H+ [cytosol] + Phosphate [cytosol] + Cold adapted KDO(2)-lipid (A) [periplasm]
   Genes: msbA

21. Cold lipid A transport via vector (periplasm to extracellular)
   Cold adapted KDO(2)-lipid (A) [periplasm] -> Cold adapted KDO(2)-lipid (A) [extracellular space]

Subsystem: Lipopolysaccharide Biosynthesis / Recycling